L-tyrosine degradation I

Organism: Cajanus Cajan
Source: PigeonpeaCyc enzyme list, placed on PMN pathways by enzyme name (computationally predicted pathway/genome database)

Identifier: TYRFUMCAT-PWY
Synonyms: tyrosine fumarate catabolism
Pathway class: L-tyrosine Degradation
Evidence in the reference record: computational

Summary (from the reference record of this pathway):
This pathway of L-tyrosine degradation has been characterized in mammals, some bacteria, and the fungi Aspergillus nidulans and Aspergillus fumigatus [PMID 9734339, 7568087, 15262943, 19028908] and reviewed in [PMID 15581571] and [PMID 11567547]. L-Phenylalanine degradation shares this pathway after its initial hydroxylation to L-tyrosine (see MetaCyc pathway L-phenylalanine degradation I (aerobic)). Aspergillus nidulans also degrades phenylacetate via 2-hydroxyphenylacetate to homogentisate using this pathway [PMID 7673153]. The pathway ends in intermediates of central metabolism, as indicated by the pathway links. Deficiencies of enzymes in this pathway have been associated with several human genetic disorders (as indicated in the comments for the individual enzymes in this pathway). Homogentisate is a central intermediate. In addition to being further catabolized, it can also be a biosynthetic precursor for melanins (in [PMID 8071207]), and is used by higher plants in the biosynthesis of plastoquinone and tocopherols (in [PMID 15157070] and reviewed in [PMID 15581571]) (see MetaCyc pathways plastoquinol-9 biosynthesis I and vitamin E biosynthesis (tocopherols)).

This pathway does not occur in Escherichia coli and Salmonella, which cannot utilize L-tyrosine as a carbon and energy source (McFall, E. and Newman E. G. in [Neidhardt87]). The pathway is also lacking in the yeast Saccharomyces cerevisiae which uses a limited number of carbon sources for growth, but can use most amino acids as sole nitrogen source (in [PMID 15933030]) (see MetaCyc pathways L-phenylalanine degradation II (anaerobic) and L-phenylalanine degradation III).

A variation of this pathway has been reported in some Gram positive bacteria that can degrade L-tyrosine via 2,5-dihydroxyphenylacetate (homoprotocatechuate), rather than homogentisate, to pyruvate and succinate [PMID 931949, 20216]. Another variation has been shown in the gram positive bacterium Nocardia sp. 239 which can degrade L-tyrosine to homogentisate via p-hydroxyphenylpyruvate, p-hydroxyphenylacetaldehyde, and p-hydroxyphenylacetate. D- and L-phenylalanine were similarly degraded by this organism via the corresponding non-hydroxylated compounds [deBoer88a]. There is also evidence that the yeast Yarrowia lipolytica can degrade tyrosine to homogentisate through these intermediates [PMID 11472920]. Among the archaea, however, there is little information regarding aromatic amino acid degradation, even in the well studied hyperthermophile Pyrococcus furiosus (in [PMID 15803651]), although a preliminary pathway has been proposed [PMID 8206994].

Reaction steps:
1. L-tyrosine + 2-oxoglutarate <=> 3-(4-hydroxyphenyl)pyruvate + L-glutamate (EC 2.6.1.1, 2.6.1.57, 2.6.1.5, 2.6.1.27; TYROSINE-AMINOTRANSFERASE-RXN)
   enzyme: tyrosine aminotransferase, encoded by CAJAN_23941.1, CAJAN_23942.1, CAJAN_23943.1, CAJAN_36090.1, CAJAN_12045.1, CAJAN_40315.1, CAJAN_13333.1, CAJAN_15881.1
   enzyme: aromatic-amino-acid transaminase, encoded by CAJAN_46856.1
2. 3-(4-hydroxyphenyl)pyruvate + dioxygen => CO2 + homogentisate (EC 1.13.11.27; 4-HYDROXYPHENYLPYRUVATE-DIOXYGENASE-RXN)
   enzyme: 4-hydroxyphenylpyruvate dioxygenase, encoded by CAJAN_41891.1
3. dioxygen + homogentisate => H+ + 4-maleyl-acetoacetate (EC 1.13.11.5; HOMOGENTISATE-12-DIOXYGENASE-RXN)
   enzyme: homogentisate oxygenase, encoded by CAJAN_14661.1
4. 4-maleyl-acetoacetate => 4-fumaryl-acetoacetate (EC 5.2.1.2; MALEYLACETOACETATE-ISOMERASE-RXN)
   no enzyme is linked to this step in the database
5. 4-fumaryl-acetoacetate + H2O => fumarate + acetoacetate + H+ (EC 3.7.1.2; FUMARYLACETOACETASE-RXN)
   enzyme: fumarylacetoacetate hydrolase, encoded by CAJAN_16742.1

Genes (12): CAJAN_23941.1, CAJAN_23942.1, CAJAN_23943.1, CAJAN_36090.1, CAJAN_46856.1, CAJAN_12045.1, CAJAN_40315.1, CAJAN_13333.1, CAJAN_15881.1, CAJAN_41891.1, CAJAN_14661.1, CAJAN_16742.1
